Inflorescence development

Organism: Triticum aestivum
Source: Plant Reactome R-TAE-8934088; GO: inflorescence development (GO:0010229)

Inferred computationally, by protein orthology, from the curated rice pathway; names of forms and residue numbers follow that pathway's proteins.

Part of: Reproductive structure development
Child pathways:
- Long day regulated expression of florigens
- Short day regulated expression of florigens
- Transition from vegetative to reproductive shoot apical meristem

Participating genes (sub-pathways included) (131): LOC100037559, LOC100859946, LOC123040720, LOC123043495, LOC123043622, LOC123045114, LOC123047118, LOC123051047, LOC123051061, LOC123051362, LOC123051501, LOC123051656, LOC123052951, LOC123054931, LOC123060786, LOC123061732, LOC123063136, LOC123063138, LOC123065284, LOC123066666, LOC123068975, LOC123070365, LOC123071217, LOC123072047, LOC123072508, LOC123075685, LOC123075687, LOC123077506, LOC123080332, LOC123084774, LOC123087028, LOC123090933, LOC123092340, LOC123093767, LOC123093801, LOC123095964, LOC123097266, LOC123097663, LOC123097790, LOC123098577, LOC123099036, LOC123102649, LOC123103342, LOC123103471, LOC123105124, LOC123105942, LOC123105975, LOC123107566, LOC123113415, LOC123116705, LOC123119840, LOC123120785, LOC123120799, LOC123122866, LOC123122932, LOC123123462, LOC123125288, LOC123127672, LOC123128245, LOC123128534, LOC123128746, LOC123132281, LOC123136328, LOC123137439, LOC123137895, LOC123138077, LOC123138400, LOC123139064, LOC123143841, LOC123145345, LOC123145883, LOC123147651, LOC123150094, LOC123150633, LOC123158555, LOC123159436, LOC123159913, LOC123162402, LOC123165669, LOC123167275, LOC123168672, LOC123174416, LOC123181529, LOC123182454, LOC123183440, LOC123187309, LOC123187420, LOC123187586, LOC123189700, LOC123190326, LOC123190785, LOC542970, LOC543018, LOC543103, LOC543351, LOC543360, LOC543392, LOC780600, LOC780641, LOC780647, LOC780673, LOC780683, TraesCS1B02G214500, TraesCS2B02G378700, TraesCS2D02G358300, TraesCS3A02G432900, TraesCS3B02G544300, TraesCS3B02G544400, TraesCS3B02G545300, TraesCS3D02G249100, TraesCS4A02G108700, TraesCS4A02G108800, TraesCS4A02G122500, TraesCS4A02G416800, TraesCS4B02G195900, TraesCS4B02G286400, TraesCS4B02G317400, TraesCS4D02G314000, TraesCS4D02G341700, TraesCS5A02G165200, TraesCS5B02G163000, TraesCS5B02G163500, TraesCS5B02G177800, TraesCS5B02G486900, TraesCS5D02G184500, TraesCS6D02G202000, TraesCS6D02G305800, TraesCS7A02G115400, TraesCS7A02G453700, TraesCS7B02G225200, TraesCS7D02G213000